One subsystem of Gut microbiome atlas model msp_1239, a genome-scale metabolic model of unclassified Christensenellaceae-Catabacteriaceae (metagenomic species pangenome msp_1239): 14 reactions.
The model file names no subsystems; reactions are grouped by the subsystem or pathway that their identifiers have in BiGG, VMH, KEGG or MetaCyc, so a group may be only a fragment of its pathway.

1. 5-Aminolevulinate hydro-lyase(adding 5-aminolevulinate and, EC 4.2.1.24
   2 5-Aminolevulinate => 2 H2O + H+ + Porphobilinogen  (cytosol)

2. Porphobilinogen ammonia-lyase (polymerizing), EC 2.5.1.61, 4.3.1.8
   H2O + 4 Porphobilinogen => 4 NH3 + Hydroxymethylbilane  (cytosol)

3. Hydroxymethylbilane hydro-lyase(cyclizing), EC 4.2.1.75
   Hydroxymethylbilane <=> H2O + UroporphyrinogenIII  (cytosol)

4. Protoporphyrin ferro-lyase, EC 4.99.1.1
   Protoporphyrin + Fe2+ => Heme + 2 H+  (cytosol)

5. (S)-4-Amino-5-oxopentanoate 4,5-aminomutase, EC 5.4.3.8
   5-Aminolevulinate <=> L-Glutamate1-semialdehyde  (cytosol)

6. L-glutamate-semialdehyde: NADP+, EC 1.2.1.70
   NADPH + H+ + L-Glutamyl-tRNA-Glu <=> NADP + L-Glutamate1-semialdehyde + tRNA-Glu  (cytosol)

7. L-Glutamate:tRNA(Glu) ligase (AMP-forming), EC 6.1.1.17, 6.1.1.24
   ATP + L-Glutamate + H+ + tRNA-Glu => PPi + AMP + L-Glutamyl-tRNA-Glu  (cytosol)

8. chlorophyllide-a:NADP+ oxidoreductase, EC 1.3.1.75
   NADP + Chlorophyllide => NADPH + H+ + Divinyl chlorophyllide a  (cytosol)

9. chlorophyllide-a:NADP+ oxidoreductase, EC 1.3.1.75
   NADP + Protochlorophyllide => NADPH + H+ + Divinylprotochlorophyllide  (cytosol)

10. rxn07587, EC 2.1.1.195
   S-Adenosyl-homocysteine + H+ + Cobalt-precorrin 6 => S-Adenosyl-L-methionine + Cobalt-precorrin 5B  (cytosol)

11. coproporphyrinogen-III:S-adenosyl-L-methionine, EC 1.3.99.22
   2 S-Adenosyl-L-methionine + CoproporphyrinogenIII <=> 2 CO2 + 2 L-Methionine + ProtoporphyrinogenIX + 2 5'-Deoxyadenosine  (cytosol)

12. cob(I)alamin adenosyltransferase, EC 2.5.1.17
   ATP + Cbl <=> Calomide + Triphosphate  (cytosol)

13. ATP:cob(I)yrinic acid-a,c-diamide Cobeta-adenosyltransferase, EC 2.5.1.17
   Triphosphate + Adenosyl cobyrinate diamide => ATP + Cob(I)yrinate diamide  (cytosol)

14. ATP:cobinamide Cobeta-adenosyltransferase, EC 2.5.1.17
   Triphosphate + Adenosyl cobinamide => ATP + Cobinamide  (cytosol)

Subsystem: Porphyrin and chlorophyll metabolism